A KEGG organism pathway
Organism: Nocardioides dongxiaopingii (Prokaryotes > Bacteria > Actinomycetota > Nocardioides)
Derived from the reference map by orthology, which does not show that the pathway is active here.

[Reactions]
- L-Methionine => S-Adenosyl-L-methionine. Orthophosphate + Diphosphate + S-Adenosyl-L-methionine <=> ATP + L-Methionine + H2O (R00177, EC 2.5.1.6). Catalysed by S-adenosylmethionine synthetase: FE634_11970.
- cis-beta-D-Glucosyl-2-hydroxycinnamate => cis-2-Hydroxycinnamate. cis-beta-D-Glucosyl-2-hydroxycinnamate + H2O <=> cis-2-Hydroxycinnamate + D-Glucose (R04998, EC 3.2.1.21). Catalysed by beta-glucosidase: FE634_02540, FE634_20545.

This pathway is Biosynthesis of various plant secondary metabolites - Nocardioides dongxiaopingii.
KEGG pathway noo00999
Class: Metabolism > Biosynthesis of other secondary metabolites
